Disease: immunodeficiency 89
Species: Mus musculus
Database: Rat Genome Database disease ontology annotations
Description: A primary immunodeficiency disease that is characterized by adult onset of recurrent infections, allergies, microcytic anemia, and Crohn disease and that has material basis in homozygous mutation in the CARD10 gene on chromosome 22q13.
Identifier: DOID:0061059
Synonyms: IMD89; immunodeficiency 89 and autoimmunity
Parent terms: is a autosomal recessive disease; is a autoimmune disease; is a primary immunodeficiency disease
Evidence codes: ISO sequence orthology

Genes annotated directly (1):
- Card10 (caspase recruitment domain family, member 10): ISO from OMIM; ISO from ClinVar PMID:25741868
